Multi-process regulation > TOR (Target Of Rapamycin) signalling > TORC complex > regulatory component RAPTOR
Eragrostis curvula, MapMan bin assignment (PLAZA 5.0)

Identifier: 27.10.1.2
Parent bin: Multi-process regulation > TOR (Target Of Rapamycin) signalling > TORC complex

Genes assigned to this bin (2):
- EJB05_29971
- EJB05_03016
